A KEGG organism pathway
Organism: Raphidiopsis curvata (Prokaryotes > Bacteria > Cyanobacteriota > Raphidiopsis)
Derived from the reference map by orthology, which does not show that the pathway is active here.

Reaction sequence 1:
Step 1: Pantothenate => D-4'-Phosphopantothenate. ATP + Pantothenate <=> ADP + D-4'-Phosphopantothenate (R03018, EC 2.7.1.33). Catalysed by type III pantothenate kinase: NIES932_11690.
Step 2: D-4'-Phosphopantothenate => (R)-4'-Phosphopantothenoyl-L-cysteine. CTP + D-4'-Phosphopantothenate + L-Cysteine <=> CMP + Diphosphate + (R)-4'-Phosphopantothenoyl-L-cysteine (R04231, EC 6.3.2.5). Catalysed by phosphopantothenoylcysteine decarboxylase / phosphopantothenate---cysteine ligase: NIES932_07150.
Step 3: (R)-4'-Phosphopantothenoyl-L-cysteine => Pantetheine 4'-phosphate. (R)-4'-Phosphopantothenoyl-L-cysteine <=> Pantetheine 4'-phosphate + CO2 (R03269, EC 4.1.1.36). Catalysed by phosphopantothenoylcysteine decarboxylase / phosphopantothenate---cysteine ligase: NIES932_07150.
Step 4: Pantetheine 4'-phosphate <=> Dephospho-CoA. ATP + Pantetheine 4'-phosphate <=> Diphosphate + Dephospho-CoA (R03035, EC 2.7.7.3). Catalysed by pantetheine-phosphate adenylyltransferase: NIES932_20640.
Step 5: Dephospho-CoA => CoA. ATP + Dephospho-CoA <=> ADP + CoA (R00130, EC 2.7.1.24). Catalysed by dephospho-CoA kinase: NIES932_19470.

Reaction sequence 2 (genes listed for only part of it):
Step 1: L-Valine <=> 3-Methyl-2-oxobutanoic acid. Reaction R01214. No gene is listed for this step.
Step 2: 3-Methyl-2-oxobutanoic acid => 2-Dehydropantoate. 5,10-Methylenetetrahydrofolate + 3-Methyl-2-oxobutanoic acid + H2O <=> Tetrahydrofolate + 2-Dehydropantoate (R01226, EC 2.1.2.11). Catalysed by 3-methyl-2-oxobutanoate hydroxymethyltransferase: NIES932_27790.
Step 3: 2-Dehydropantoate <=> (R)-Pantoate. Reaction R02472. No gene is listed for this step.
Step 4: New starting compound: L-Aspartate => beta-Alanine. L-Aspartate <=> beta-Alanine + CO2 (R00489, EC 4.1.1.11). Catalysed by aspartate 1-decarboxylase: NIES932_01470.
Step 5: (R)-Pantoate + beta-Alanine => Pantothenate. ATP + (R)-Pantoate + beta-Alanine <=> AMP + Diphosphate + Pantothenate (R02473, EC 6.3.2.1). Catalysed by pantoate ligase / CMP/dCMP kinase: NIES932_08610.

Further reactions:
* 3-Aminopropanal => beta-Alanine. 3-Aminopropanal + NAD+ + H2O <=> beta-Alanine + NADH + H+ (R00904, EC 1.2.1.3). Catalysed by aldehyde dehydrogenase (NAD+): NIES932_20350.
* CoA + Apo-[acyl-carrier protein] => Acyl-carrier protein + Adenosine 3',5'-bisphosphate. CoA + Apo-[acyl-carrier protein] <=> Adenosine 3',5'-bisphosphate + Acyl-carrier protein (R01625, EC 2.7.8.-). Catalysed by 4'-phosphopantetheinyl transferase: NIES932_30180.
* Pyruvate => (S)-2-Acetolactate. (S)-2-Acetolactate + CO2 <=> 2 Pyruvate (R00226, EC 2.2.1.6). Catalysed by acetolactate synthase I/II/III large subunit: NIES932_23400, NIES932_29850; acetolactate synthase I/III small subunit: NIES932_05920.
* (S)-2-Acetolactate => (R)-2,3-Dihydroxy-3-methylbutanoate. (R)-2,3-Dihydroxy-3-methylbutanoate + NADP+ <=> (S)-2-Acetolactate + NADPH + H+ (R04439, EC 1.1.1.86). Catalysed by ketol-acid reductoisomerase: NIES932_17730.
* (R)-2,3-Dihydroxy-3-methylbutanoate => 3-Methyl-2-oxobutanoic acid. (R)-2,3-Dihydroxy-3-methylbutanoate <=> 3-Methyl-2-oxobutanoic acid + H2O (R04441, EC 4.2.1.9). Catalysed by dihydroxy-acid dehydratase: NIES932_23760.
* Pantetheine => Pantetheine 4'-phosphate. ATP + Pantetheine <=> ADP + Pantetheine 4'-phosphate (R02971, EC 2.7.1.33). Catalysed by type III pantothenate kinase: NIES932_11690.
* N-((R)-Pantothenoyl)-L-cysteine => (R)-4'-Phosphopantothenoyl-L-cysteine. ATP + N-((R)-Pantothenoyl)-L-cysteine <=> ADP + (R)-4'-Phosphopantothenoyl-L-cysteine (R04391, EC 2.7.1.33). Catalysed by type III pantothenate kinase: NIES932_11690.

Name of this pathway: Pantothenate and CoA biosynthesis - Raphidiopsis curvata
KEGG pathway rcs00770
Class: Metabolism > Metabolism of cofactors and vitamins

Modules complete in this genome:
* Coenzyme A biosynthesis, pantothenate => CoA (M00120)
